A KEGG organism pathway
Organism: Parazoarcus communis (Prokaryotes > Bacteria > Betaproteobacteria > Parazoarcus)
Derived from the reference map by orthology, which does not show that the pathway is active here.

Reactions:
  2-Chloroethanol => Chloroacetaldehyde. 2-Chloroethanol + 2 Ferricytochrome c <=> Chloroacetaldehyde + 2 Ferrocytochrome c + 2 H+ (R05285, EC 1.1.2.8). Catalysed by alcohol dehydrogenase (cytochrome c): CEW83_09560, CEW83_15380.
  Chloroacetaldehyde => Chloroacetic acid. Chloroacetaldehyde + NAD+ + H2O <=> Chloroacetic acid + NADH + H+ (R05286, EC 1.2.1.3). Catalysed by aldehyde dehydrogenase (NAD+): CEW83_06495.
  Chloroacetic acid => Glycolate. Chloroacetic acid + H2O <=> Glycolate + Hydrochloric acid (R05287, EC 3.8.1.2). Catalysed by 2-haloacid dehalogenase: CEW83_04040, CEW83_08825, CEW83_11345.
  trans-3-Chloro-2-propene-1-ol => trans-3-Chloroallyl aldehyde. trans-3-Chloro-2-propene-1-ol + NAD+ <=> trans-3-Chloroallyl aldehyde + NADH + H+ (R05233, EC 1.1.1.1). Catalysed by S-(hydroxymethyl)glutathione dehydrogenase / alcohol dehydrogenase: CEW83_02100.
  trans-3-Chloroallyl aldehyde => trans-3-Chloroacrylic acid. trans-3-Chloroallyl aldehyde + H2O <=> trans-3-Chloroacrylic acid + 2 H+ (R05237, EC 1.2.1.3). Catalysed by aldehyde dehydrogenase (NAD+): CEW83_06495.
  cis-3-Chloro-2-propene-1-ol => cis-3-Chloroallyl aldehyde. cis-3-Chloro-2-propene-1-ol + NAD+ <=> cis-3-Chloroallyl aldehyde + NADH + H+ (R05234, EC 1.1.1.1). Catalysed by S-(hydroxymethyl)glutathione dehydrogenase / alcohol dehydrogenase: CEW83_02100.
  cis-3-Chloroallyl aldehyde => cis-3-Chloroacrylic acid. cis-3-Chloroallyl aldehyde + H2O <=> cis-3-Chloroacrylic acid + 2 H+ (R05238, EC 1.2.1.3). Catalysed by aldehyde dehydrogenase (NAD+): CEW83_06495.
  Acetylene => Ethylene. Acetylene + Reduced ferredoxin + 2 H+ + ATP + H2O <=> Ethylene + Oxidized ferredoxin + ADP + Orthophosphate (R05496, EC 1.18.6.1). Catalysed by nitrogenase molybdenum-iron protein alpha chain: nifD (CEW83_10470); nitrogenase iron protein NifH: nifH (CEW83_10475); nitrogenase molybdenum-iron protein beta chain: nifK (CEW83_10465).

Compounds on the reference map, across all species:
CO2; Acetyl-CoA; Glyoxylate; Formate; Formaldehyde; Acetaldehyde; Glycolate; Oxalate; 3-Oxopropanoate; CO; Ethylene glycol; Acetylene; Dichloromethane; Ethylene; Ethylene oxide; trans-1,3-Dichloropropene; cis-1,3-Dichloropropene; trans-3-Chloro-2-propene-1-ol; cis-3-Chloro-2-propene-1-ol; trans-3-Chloroallyl aldehyde; trans-3-Chloroacrylic acid; cis-3-Chloroacrylic acid; 1,2-Dichloroethane; 2-Chloroethanol; Chloroacetaldehyde; Chloroacetic acid; Tetrachloroethene; Trichloroethene; trans-1,2-Dichloroethene; cis-1,2-Dichloroethene; Vinyl chloride; Trichloroethanol; TCE epoxide; Dichloroacetate; Trichloroacetate; Chloral; cis-3-Chloroallyl aldehyde; 1,1,1-Trichloroethane; 1,1-Dichloroethane; Chloroethane; Chloroethylene oxide; 2-Hydroxyethyl-CoM; 2-Chloro-2-hydroxyethyl-CoM

Name of this pathway: Chloroalkane and chloroalkene degradation - Parazoarcus communis
KEGG pathway acom00625
Class: Metabolism > Xenobiotics biodegradation and metabolism

Related pathways:
  Pyruvate metabolism; Glyoxylate and dicarboxylate metabolism; Methane metabolism
